Organism: Arabidopsis thaliana
Source: PlantRegMap
Method: promoter motif matches that lie in conserved elements or pass the FunTFBS conservation filter

Targets with a functional binding site (FunTFBS) (527):
2-Cys Prx B, AAT, ABCG8, ABI4, ABO5, ABR1, ACP3, ADNT1, ADR1-L2, AP1, APY2, ARO1, ARP4A, ASA1, AT1G01930, AT1G01940, AT1G04945, AT1G05136, AT1G06750, AT1G06840, AT1G07025, AT1G08845, AT1G11010, AT1G11020, AT1G12050,
AT1G12230, AT1G12800, AT1G14970, AT1G14990, AT1G15290, AT1G15825, AT1G15830, AT1G16270, AT1G16430, AT1G16740, AT1G17520, AT1G18680, AT1G19740, AT1G20060, AT1G20065, AT1G20100, AT1G20110, AT1G20290, AT1G21160, AT1G21200, AT1G21528, AT1G21610, AT1G23410, AT1G26160, AT1G26640,
AT1G26650, AT1G28540, AT1G30475, AT1G31790, AT1G32610, AT1G32620, AT1G32630, AT1G33260, AT1G33415, AT1G34020, AT1G47900, AT1G50510, AT1G53760, AT1G55265, AT1G55880, AT1G55890, AT1G56180, AT1G56350, AT1G57720, AT1G58150, AT1G58684, AT1G58983, AT1G59885, AT1G60080, AT1G62780,
AT1G62970, AT1G65550, AT1G67792, AT1G69070, AT1G69300, AT1G71000, AT1G71490, AT1G71730, AT1G71740, AT1G73230, AT1G73470, AT1G73940, AT1G74270, AT1G76050, AT1G76960, AT1G77040, AT1G77170, AT1G78250, AT1G79075, AT2G01480, AT2G02970, AT2G03130, AT2G04540, AT2G07521, AT2G07746,
AT2G07751, AT2G07758, AT2G12190, AT2G13422, AT2G17850, AT2G18090, AT2G18400, AT2G18410, AT2G19410, AT2G20060, AT2G20280, AT2G21690, AT2G21700, AT2G21720, AT2G22400, AT2G23070, AT2G23118, AT2G24395, AT2G25200, AT2G25800, AT2G26120, AT2G28480, AT2G30032, AT2G30560, AT2G31920,
AT2G32090, AT2G32160, AT2G33140, AT2G34290, AT2G35040, AT2G35050, AT2G35220, AT2G35945, AT2G36815, AT2G37035, AT2G37310, AT2G37320, AT2G37585, AT2G38330, AT2G38660, AT2G39020, AT2G39300, AT2G39530, AT2G41225, AT2G41945, AT2G41950, AT2G42240, AT2G42270, AT2G43370, AT2G43870,
AT2G43871, AT2G44090, AT2G44255, AT2G44640, AT2G44730, AT2G45530, AT2G46160, AT2G46230, AT2G46630, AT2G46900, AT2G47660, AT3G01340, AT3G01820, AT3G01930, AT3G02740, AT3G03100, AT3G03230, AT3G04350, AT3G05858, AT3G06180, AT3G06520, AT3G06530, AT3G06962, AT3G07055, AT3G07215,
AT3G07300, AT3G08750, AT3G09360, AT3G09410, AT3G09670, AT3G09720, AT3G09730, AT3G09860, AT3G10030, AT3G10680, AT3G11150, AT3G11450, AT3G11460, AT3G13500, AT3G13700, AT3G14060, AT3G17740, AT3G19940, AT3G21351, AT3G22121, AT3G22180, AT3G24518, AT3G24860, AT3G25210, AT3G26580,
AT3G26630, AT3G26950, AT3G27770, AT3G29305, AT3G29310, AT3G42310, AT3G44840, AT3G46750, AT3G48237, AT3G48940, AT3G49100, AT3G49930, AT3G50180, AT3G50230, AT3G50250, AT3G50540, AT3G52350, AT3G52860, AT3G53890, AT3G54000, AT3G54804, AT3G57210, AT3G57570, AT3G59068, AT3G61550,
AT3G62120, AT3G62810, AT4G01400, AT4G02250, AT4G03460, AT4G03540, AT4G08395, AT4G10845, AT4G13720, AT4G14145, AT4G14190, AT4G15830, AT4G16710, AT4G17920, AT4G18150, AT4G18230, AT4G19610, AT4G21720, AT4G23840, AT4G24644, AT4G25550, AT4G25680, AT4G26480, AT4G26490, AT4G27050,
AT4G27720, AT4G28020, AT4G28380, AT4G28800, AT4G29480, AT4G29490, AT4G30097, AT4G30740, AT4G30845, AT4G31150, AT4G32350, AT4G32900, AT4G33467, AT4G33905, AT4G34310, AT4G35720, AT4G35730, AT4G37380, AT4G38260, AT4G38640, AT4G39590, AT4G39838, AT4G39986, AT5G01175, AT5G02730,
AT5G04885, AT5G05120, AT5G06210, AT5G06980, AT5G07760, AT5G08415, AT5G09560, AT5G10130, AT5G10660, AT5G14850, AT5G15870, AT5G16010, AT5G16220, AT5G18180, AT5G18550, AT5G18661, AT5G19025, AT5G19900, AT5G19960, AT5G22794, AT5G24170, AT5G24980, AT5G25420, AT5G27950, AT5G28560,
AT5G28660, AT5G37310, AT5G38720, AT5G38730, AT5G40500, AT5G41071, AT5G42770, AT5G42950, AT5G43245, AT5G43590, AT5G44450, AT5G44540, AT5G45740, AT5G45790, AT5G46030, AT5G46390, AT5G48830, AT5G48835, AT5G49400, AT5G53070, AT5G53110, AT5G54860, AT5G55150, AT5G55380, AT5G56140,
AT5G56940, AT5G58410, AT5G58530, AT5G59060, AT5G59070, AT5G59740, AT5G59945, AT5G60710, AT5G61412, AT5G62580, AT5G63000, AT5G63010, AT5G63290, AT5G63300, AT5G63480, AT5G64670, AT5G64680, AT5G65170, AT5G65340, AT5G65445, AT5G66240, AT5G66960, AT5G67170, AT5G67220, ATL43,
ATMG00250, AtSPO22, ATSTE24, ATTRX4, BAG6, BIO2, BMY2, BRM, BTF3, BZIP61, CAF2, CalS7, ccb206, CCD7, CDPK6, CIPK18, CKA3, CKB2, COB, CPSF73-II, cPT4, CYCP4;1, CYP97A3, DEAR2, DRB4,
DRM2, DTA4, EDA9, ELC, ELF7, ELO3, ELP2, EMB1303, EMB1687, EMB1789, emb1974, emb2411, emb2737, EMB2788, EMB3129, EMB3143, EME1A, ENO1, ERD9, ERF10, ESP1, EULS3, EXO84B, FHIT, FLA17,
FRS5, GDI1, GGPS1, GPAT6, HAM2, HAP6, HCF136, HEN2, HIT1, HIT3, HSFA3, HSL1, IAA13, IDH-V, IMPA-7, IMS1, LBD19, LCL1, LEJ1, LHCB6, LpxC1, LpxC4, LSM3A, LUL2, LWD2,
MAML-4, MCM8, MED22B, MEE4, MEE48, MEKK1, MES13, MGP, MIR414, MLO13, MLO9, MS5, MYB77, MYB97, MYBR1, NAGK, NAP7, NBP35, NF-YC4, NOXY38, NRPB2, NRPB5, NSN1, NTRC, NUC,
OEP16-1, OFP16, OTP43, OTP85, PABN1, PAC, PAP13, PAP15, PCB2, PDIL5-1, PERK12, PERK14, PERK6, PERK7, PGR5, PGSIP6, PIE1, PLP5, PnsL2, POLD2, PPa3, PRA1.F4, PRP39-2, PUB22, RAD23A,
RAPTOR1, RBL, RBL5, RBP47A, RBP47B, RIBA2, RIBA3, RLK, ROS3, RPI2, rps19, RR14, SAD2, SAR1, SAUR21, SAUR9, scpl50, SDG20, sks5, SLO1, SLP1, SOS5, SS4, SSP, STP9,
STY1, STY2, SUC2, SUS2, SUT2, SWI3C, SYP121, TAF12, TAF15b, TBL42, TEX1, Tic20-I, Tic20-IV, TIM13, TIM23-1, TOC75-III, TRIP-1, UBP17, UBP7, UCP3, UDG4, UKL3, UP6, WOX7, WRKY39,
XT2, XXT4

Targets with a motif in a conserved element (1182):
AT4G26230, HVA22B, AT3G62360, AT1G05380, AT1G63550, AT2G04410, AT3G05250, AT5G57887, AT2G43800, AT5G65220, AT2G41760, AT2G25740, AT5G51900, NDL3, LACS6, AT5G57310, ERL2, ATKDSA2, AT3G57980, AT3G56830, AT5G49665, AT5G18540, SDH4, AT1G79780, AT2G03470,
AT1G56400, AT3G05350, AT5G46910, PREP2, PTAC6, AT1G11510, APO4, CFM2, NUDX25, EIF4B1, EIP9, PHOS32, AT4G29420, AT1G64500, AT3G51190, AT3G25190, AT5G40530, AT5G49500, AT4G37520, AT5G24880, MOS7, GLCAK, AT5G35100, AT5G49560, AT3G44870,
AT1G24350, AT3G51410, CH1, AT4G14805, PIRL2, AT2G21290, AT1G24360, AT1G14345, AT1G16445, EMB2762, SRF8, AT4G24840, AT5G47030, AT4G39150, AT1G71780, XXT5, AT1G63490, AT5G16340, AT5G50090, AT3G62620, FBS4, MYC3, GDCH, AT3G26890, AT2G01810,
ATDUF1, RS2Z32, AT3G02080, AT1G74370, ULT1, AT2G20920, AT1G68568, FAMT, ET2, GIP1, PP2-A1, AT5G62840, EMB1968, A/N-InvB, AT3G44190, AT4G39345, AT3G22980, AT2G31018, AT1G72030, AT1G12030, RLP51, AT5G65207, AT3G01085, AT2G31610, AT1G52700,
AT1G34360, CHR8, AT1G08400, AT1G20990, HSP60-2, AT5G60700, AT5G43870, AT1G07119, PSK2, ATMG00640, AT4G16400, AT2G36570, AT3G27865, GATA17, AT3G19460, AT5G63070, OGG1, AT5G55580, CPB, AT3G58140, AT2G26450, AT1G71470, PUB23, BBC1, AT5G46430,
AT2G32130, AT3G26130, CPK15, AT3G09430, AT1G25240, APX6, GLT1, AT4G16215, SRF6, XRN3, EXPA4, AT5G02460, AT5G18850, AT1G02370, AT5G05985, Fes1C, RANGAP1, ATKRS-1, AT1G44780, AT5G66840, TOM2B, GolS1, HRD, HAG1, AT1G14060,
AT3G24840, AT1G30890, AT5G08090, AT2G43150, AT5G27390, AT1G62333, CAT5, EIF2 BETA, MEF19, AT4G10815, PPK1, OCT3, AT3G13740, AT5G01710, cPT9, AT5G54240, AT2G17630, AT3G19360, AT1G03370, MFP2, ATMG00950, AT2G31600, AT2G44198, SIGA, AT5G14600,
AT1G63110, SAF1, AT5G16420, AT5G21378, AT1G64618, AT3G18410, AT4G19150, AT5G06670, AT2G44200, PRL1, TAP38, AT1G22410, WTF1, AT1G06730, EXL6, AT5G64735, RS31a, AT5G41690, FLA21, AT5G07140, AT3G48880, AT3G16010, AT5G47690, AT2G22420, AT1G49170,
EXO70H4, EDA12, SIP2, AT1G04840, AT5G50230, AT3G28420, AT2G35850, AT1G78265, HB20, AT5G05450, AT3G56880, AT5G40520, MYB87, LFR, CEV1, BRXL1, AT2G06960, AT3G17620, AT3G09580, AT3G01060, E2F1, AT5G35930, AGO3, AT5G55600, SOX,
AT2G37362, AT1G48560, AT3G51980, AT5G10920, AT2G48080, AT5G10710, ERF38, AT3G01705, MBAC1, LOH1, AT1G05720, MGT5, AT2G31740, RDR2, SS1, GDI, AT2G30362, AT2G31725, NodGS, ADS2, AT5G65495, AT3G11470, AT4G21065, AT4G01865, TFIIS,
PHB2, AT5G49700, AT3G07530, COPT4, AT3G29300, AT1G21350, MAP65-1, AT4G23520, AT5G13830, NOL, AT4G40050, AT1G73970, TPR16, AT2G23390, AT2G44735, AT1G30800, AT1G02750, AT1G08390, AT3G17626, AT2G48100, PTP1, AT5G61620, GLB1, AT5G44230, UCH1,
AT1G15125, CRK24, PAO1, AT4G26120, NOXY2, AT1G04720, NHL25, AT1G29965, AT1G01890, AT5G05330, CRF1, AT5G62650, AT2G42670, AT5G08500, AT2G19730, AT3G06410, NAGS1, ENA, PRMT3, AT4G27510, AT5G24500, AT5G55670, SECA2, AT3G30380, AT1G06720,
AT5G14030, AT1G03140, AT1G53325, ANT1, AT1G20480, SDHAF2, AT4G29870, GGH2, AT5G67411, AT5G18200, AT3G42660, RPL3P, SVR1, DBE1, FHY1, AN, AT3G11100, LBD1, AT2G27750, AT5G61170, AT3G14160, LARP6c, AT1G15165, ORC5, MES17,
AT4G39720, AT5G11340, PSB28, AT1G72570, AT5G66430, AT1G73885, AT5G13340, AT2G24320, AT2G28920, AT2G32415, FAC1, ATRER1C1, FZF, AT1G48640, AT5G59020, AT3G53870, AT5G58030, IAA12, ALDH5F1, AT1G20550, AT3G50651, AT3G52960, EIF2, AT4G21903, AT5G51110,
AT1G19485, AT1G32530, AT3G04780, ADF6, AT4G20760, NAC019, AT4G01897, AT5G14860, AT4G18465, GUN4, AT1G21770, ATZW10, BIOF, AT4G36105, ATMG01380, AT2G36300, AT5G41950, AT4G12710, AT3G46450, MIR860, ATMG01370, AT4G39320, AT4G27870, PPX1, AT3G08910,
CCR3, AT2G19630, AT5G01670, PRA1.A2, HOS3-1, AT4G35510, KDTA, AT1G48460, PME44, AT5G35945, AT1G08410, AT4G19190, AT5G42110, AT2G31140, AT4G25070, AT5G12320, AT4G08580, AT3G48660, HVA22H, MIR165a, AT5G24450, AT2G27480, ASN3, AT4G21520, SYP21,
AT3G06320, AT2G01060, AT5G04670, AT1G66510, AT1G10320, APC7, PRA1.E, AT3G50130, AE7, AT1G06210, SP1L5, AT5G25754, CBL, AT3G58660, AT3G06970, AT5G01780, AT2G44040, MYB11, AT1G48820, EMB2757, RHB1A, AT4G25660, ORP1A, STV1, AT5G02870,
PRORP2, GCL2, MBD5, AT1G44920, emb2731, AT5G50550, AT4G33355, AT5G35660, AT4G15820, AT5G08450, AT5G25080, AT1G02890, AT1G61415, NHL8, AT4G01870, PEX13, GEK1, FC1, PK1, AT1G56085, AT5G24879, HSP93-III, AT1G20691, AT5G54170, ITPK4,
EC1.4, AT4G11300, AT2G29820, AT5G61880, AT4G01040, AT2G32560, AT4G00893, TIM17-1, AT3G45770, AT5G60963, AT5G14050, AT2G22088, AT4G39404, DPMS1, AT3G61160, AKR2, AT5G08110, AT4G27100, ENODL8, AT1G31050, NDB3, AT1G33290, AT3G60730, AT2G34190, AT2G33847,
AT4G08455, AT5G11460, AT2G38430, AT3G01940, AT3G29330, AT5G17380, AT3G55410, AT2G17020, AT3G19970, AT3G48460, AT1G78990, LCBK1, AT5G53310, AT5G25070, ATATH8, AT2G42020, AT1G19980, AT5G07980, AT4G10740, AMT1;4, MEF29, AT5G48790, IMPL1, ATPD, AT5G19151,
AT5G02815, PGPS2, AT4G07950, BBM, AT2G43930, AT3G47020, AT3G09630, PFK2, AT3G04732, AT2G27505, INO80, AT3G22070, AT5G05180, FZL, MIR161, IRX9-L, AT1G14780, AT2G46490, AT5G40460, ABCB12, RPS2, AT5G51790, AT3G49560, AGD6, ATE2,
AT2G22530, AT1G71460, FLA13, AT2G19572, PPa4, AOR, AT1G01910, AT1G63980, AT1G13610, AT1G13820, PHB4, AT4G30100, MIR319b, AT1G63400, AT3G52170, AT1G64107, AT3G62710, rps15ab, AT2G43720, AT5G01940, AT5G58450, RUS1, AT1G77940, GCH, AT5G05670,
AT2G26850, AT3G56130, AT1G01730, AT1G11640, AT5G09975, ATG10, AT4G01995, AT3G44010, AT4G27852, SUVH3, AT1G65950, DBP1, AT2G36053, NIA2, RLP55, IMD2, ABCB29, MAP65-2, LCV1, AT4G02820, ASA2, AT3G49910, AT1G74630, HMGB2, BTI1,
AT3G19620, NF-YC1, CPK16, TAF6B, SETH3, ELF4-L1, AT3G03610, AT1G62421, AT5G54980, AT5G65440, AXS1, SULA, AT5G44300, AT3G02650, AT4G35850, AT3G45880, AT3G63480, AT5G57300, P5CS1, AT2G33430, AT5G02450, emb1473, AT2G35140, PHR1, AT1G05840,
AT2G01070, RAD54, AT4G18400, CLE1, TET4, AT3G59980, AT2G40460, PFD3, AT1G65020, AT1G16000, CAND1, AMK2, SHI, AT5G51770, AT3G11640, AT2G04420, SBI1, AT2G36030, AT1G17350, AT4G28430, PSAH-1, AT4G22580, WDR5b, AT5G41100, AT5G67010,
AT2G45320, MIRO1, AT1G79290, AT5G19950, AUG6, PDCB5, AT5G16235, AT2G14255, AT4G33960, AT4G20080, AT1G09195, AT1G16650, OPT9, AT5G39535, AT3G18295, AT4G39745, AT1G48650, QUA1, MSR2, RUS2, MIR848, COS1, AT1G62790, AT1G06470, AT1G18280,
AT4G36580, AT2G43760, OZS1, ACC1, AT3G54750, AT5G02890, UGT71B1, AT3G62450, ATOEP16-2, MORF6, AGK2, AT1G70590, AT1G73820, RPL24, AT1G66110, AT5G24740, AT1G70150, AT1G06200, AT5G44330, AT5G35110, AT3G15260, ASHR2, AT1G52220, AT4G08555, VFB1,
AT1G10310, AT3G62422, AT5G19300, AT5G42940, AT3G01360, AT1G71350, AT1G47578, AT5G12310, AT2G28790, AT5G56460, AT2G22460, ATMG00940, AGO5, AT1G71370, AT2G23321, AT5G58000, AT2G02400, AT2G35859, AT1G51550, AT4G18940, AT1G03150, ATMG00070, AT3G01620, ATSUV3, AT1G48550,
AT1G03610, PGK1, AT2G04790, AT1G30910, BARD1, AT5G41761, AT3G44430, PRA1.B2, PA200, RBP45A, AIRP2, AT1G23720, AT3G49410, AT2G47530, Y14, XIF, emb2734, AT5G48730, AT1G76590, ILP1, AT5G06120, BIG, OPT4, AT1G62590, AT4G26730,
TIC21, AT4G26770, CESA2, AT3G45820, AT1G56080, AT4G21926, CLPC1, NFXL2, AT5G07960, FEI1, AT5G19150, AT4G26225, TBL5, AT3G01800, AT2G34970, AT4G27090, GT18, MYB119, AT1G64510, AT3G49400, AT4G38120, AT2G14520, ABCB3, APC4, SOB3,
NHL22, AT1G02600, AT5G50650, AT3G58110, WDR55, TET12, AT5G28750, NTRB, AT1G11125, AT2G37240, UNE2, CRY3, AT3G61680, bHLH11, LBD41, AT3G48490, AT5G28320, PLS, AT5G50660, ORC3, AT3G11591, AT3G01170, AT5G47090, AT1G29030, BZIP53,
AT3G11960, AT3G22100, MPK9, CNGC18, SK20, EMB2261, AT3G58600, HUB2, AT5G11850, AQI, AT5G63020, PPa2, AT1G57850, AT5G53850, AT2G42320, AT3G52060, MYB122, AT1G51405, PIMT2, AT4G09830, AT5G66860, AACT1, AT1G08950, AT1G02350, AT2G16030,
AT1G24040, RBL2, AT3G51940, AT4G11985, AT5G47930, SAR3, AT5G09800, NDB2, AT1G01920, AT3G25430, BAG5, IPT1, AT4G14310, AT1G72530, AT3G18870, FUS5, AT5G65305, AT5G05910, AT5G60964, CSLG1, AT5G13760, AT4G36370, AT2G21380, AT3G47010, AT1G61770,
AT1G01725, LIP2, NF-YB10, AT2G37555, AT3G01790, AT2G25640, AT1G71900, AT5G35580, AT3G56770, AT5G02280, AT3G19274, AT1G21651, LHCB4.2, AT4G32510, AT1G03650, NF-YB11, LTPG1, RTL1, AT4G18460, AT5G05965, AT3G13223, MRL1, AT1G48450, AT1G43860, AT3G04160,
AT5G06360, DHAR3, AT2G07640, AT1G79770, ABO6, AT4G37530, AT1G10330, AT3G19630, NHX3, AT1G02160, AGP18, AT1G35830, AT3G11250, AT3G62850, AT5G23910, AT1G15900, AT1G63390, AT1G64850, LKP2, cpHsc70-2, AT1G77480, AT2G33420, AT5G16860, AT5G23130, AT3G50370,
MSH3, AT4G20190, GLB3, AT4G17085, AT4G01290, REV7, AT3G26700, LPPbeta, ERO2, URED, PNM1, AT1G28815, AT1G52510, AT1G16570, AT5G60610, AT2G44970, AT3G61010, AT4G28010, AT3G01920, AT2G15440, AT1G07615, TBL27, AT1G08750, EDA6, AT4G38810,
AT3G28695, MRH2, AT1G18540, AT1G61410, MYB5, AT2G04090, AT4G34840, AT5G51960, FASS, ASG1, AT4G00895, AT4G10750, AT2G01710, HB-8, AT4G36050, UBC10, AT4G24030, AT1G63300, AT1G08710, AT1G23680, AT5G49840, OSM34, AT3G25716, AT3G56120, AT4G31695,
ENODL7, TRM10, TOM22-V, AT1G23750, AtRZ-1c, GI, AT4G14920, AT3G02420, AT2G03320, ISPF, AT5G11960, AT1G59359, AT1G76878, RWA3, AT1G72020, SEP4, mtLPD2, AT3G49645, AT4G09649, SNM1, AT1G44960, BAM7, AT5G52960, AT3G45830, AAE1,
CML37, ALPHA-VPE, AT1G22320, AT4G33060, CDSP32, AT5G49110, AT5G38220, EMB93, MEF9, AT5G38212, AT4G25210, AT5G04440, AT5G67630, WRKY15, AT4G38050, AT-HSFA7B, B160, AT3G58450, AT5G27990, AT1G73750, ATMG01410, AT3G04590, AT3G11800, AT3G50790, SDH2-3,
AT3G05220, AT1G02960, AT2G02900, AT2G44420, AT3G55780, AT1G49650, AT4G00342, LGT9, ATMG00140, RGA1, AT4G36550, AT5G23908, CAT9, AT1G17330, AT5G01712, MEE50, SK21, AT3G61420, AT1G78280, AT5G09540, UNE11, AT5G58980, AT2G43210, AT4G38280, NDL1,
TPR3, AT1G68140, AT5G55220, WRKY53, AT1G78790, AT4G35270, MLH1, AT3G62500, CCS, AT2G39518, AT5G12850, RAE1, AT5G12100, AT3G62370, ATRPAC42, TAF15, AT3G26360, AT-HSFA5, TERT, TLP11, AT1G71850, AT4G22370, HAOX2, EBS5, TIFY7,
AT4G25410, AT1G12500, AT1G43245, AT4G08460, Lhca6, AT4G01990, POR C, AT1G24050, CPK5, AT3G61810, AT3G03150, SK2, AT1G53330, emb1967, AT5G02850, FTSH11, SCAR2, AT5G12220, AT4G14320, AT1G80750, AT3G43410, GAUT3, AT5G26890, ARP7, AT3G51320,
AT4G36808, TGA4, CWINV5, AT1G53350, AT1G14590, EXO70B2, AT3G44370, AT4G31020, AT2G27660, AT2G43110, PnsL4, AT4G24025, AT1G12020, AT4G00305, ELF4, PP2-A15, AT2G43140, EMB2219, AT4G23330, CNGC16, AT4G16940, AT1G02816, AT3G19900, AT1G14310, MYB42,
FLA20, LFY, ALC, AT1G12790, HB26, AT4G32960, GXM2, AT3G63400, AT3G02010, PRR9, AT3G02760, AT1G14640, HCEF1, AT5G49530, CIL, AT1G74060, AGL30, AT3G51325, PSAH2, GID1C, AT5G19570, WRKY36, AT1G72100, AT5G11330, AT3G05130,
AT5G14680, CUL1, AT5G04810, AT3G07760, AT1G18560, AT1G22750, UMAMIT42, AT5G59400, SECE1, AT1G10720, ABCI20, AT1G79915, AT3G52070, AT3G29763, SEP3, ASG3, AT3G06980, CYCP1;1, ATR1, AT3G16990, AT3G06150, SHOT1, EIF3E, AT3G55160, AT4G31430,
EYE, DAA1, AT1G49150, AT3G52460, AT5G07135, AT2G18780, AT4G38932, AT5G07150, AT4G37920, AT2G43235, AT5G61865, ATRAD17, AT3G49725, AT3G15670, WOX11, AT1G14810, AT5G65400, SWC2, MS3, AT1G33250, AT1G08280, AT3G12260, AT1G02740, BGLU46, TOC1,
OLEO1, AT5G05600, CLUB, AT5G42120, AT1G22860, AT5G55110, NDPK2, AT5G02830, ATS1, FIP2, MEE16, CGL1, AT1G49140, AT3G61750, AT1G07310, AT4G06599, CBL3, AT4G24610, AT5G61350, RIPK, SYN1, AT2G07751, AT4G02725, CNGC6, SEF,
UMAMIT43-psi, PSAO, AT3G63540, AT3G61800, AT5G21020, AT2G17030, CSR1

Regulon: AT5G65130 targets
Family: ERF
Product: Integrase-type DNA-binding superfamily protein
